Pseudoalteromonas sp. Scap25
============================

Carbohydrate-active enzymes of this genome, by CAZy family (locus or protein name [GenBank protein]).
Taxonomy ID: 2589992
Lineage: cellular organisms; Bacteria; Pseudomonadati; Pseudomonadota; Gammaproteobacteria; Alteromonadales; Pseudoalteromonadaceae; Pseudoalteromonas; unclassified Pseudoalteromonas
Glycoside Hydrolases (GH) in 33 proteins; GlycosylTransferases (GT) in 28 proteins; Polysaccharide Lyases (PL) in 3 proteins; Carbohydrate Esterases (CE) in 2 proteins; Auxiliary Activitys (AA) in 1 proteins; Carbohydrate-Binding Modules (CBM) in 13 proteins

GH1
  FLM54_03400 [QLE80641.1]
GH3
  FLM54_16840 [QLE83196.1]
  FLM54_03410 [QLE80643.1]
GH13
  FLM54_18125 [QLE83442.1]
  FLM54_15895 [QLE83022.1]
  FLM54_06980 [QLE81293.1]
  FLM54_06950 [QLE81287.1]
  FLM54_06965 [QLE81290.1]
  FLM54_12750 [QLE82343.1]
GH15
  FLM54_06975 [QLE81292.1]
GH16
  FLM54_15790 [QLE83002.1]
GH18+CBM5+CBM5
  FLM54_15945 [QLE83032.1]
GH20
  FLM54_16535 [QLE83138.1]
GH23
  FLM54_03755 (MltF) [QLE80705.1]
  FLM54_12295 [QLE82258.1]
  FLM54_00055 [QLE80028.1]
GH23+CBM50+CBM50
  FLM54_15535 [QLE82857.1]
  FLM54_13865 [QLE82554.1]
GH23+CBM50+CBM50+CBM50
  FLM54_05430 [QLE81031.1]
GH37
  FLM54_15990 (TreF) [QLE83041.1]
GH73
  FLM54_11550 (FlgJ) [QLE82118.1]
GH77
  FLM54_17925 (MalQ) [QLE83404.1]
GH97
  FLM54_14660 [QLE82695.1]
GH103
  FLM54_17505 [QLE83325.1]
GH109
  FLM54_05425 [QLE81030.1]
GH171
  FLM54_12685 [QLE82335.1]
GHnc
  FLM54_08790 [QLE81629.1]
  FLM54_05010 [QLE80951.1]
  FLM54_10250 [QLE81875.1]
  FLM54_06345 (MltG) [QLE81178.1]
GT2
  FLM54_02265 [QLE80433.1]
  FLM54_14370 [QLE82643.1]
  FLM54_14330 [QLE82635.1]
GT4
  FLM54_06435 [QLE81195.1]
  FLM54_14295 [QLE82628.1]
  FLM54_03810 [QLE80716.1]
  FLM54_14365 [QLE82642.1]
  FLM54_02260 [QLE80432.1]
  FLM54_14335 [QLE82636.1]
  FLM54_06410 [QLE82916.1]
GT5
  FLM54_17900 [QLE83399.1]
GT19
  FLM54_10545 [QLE81930.1]
GT25
  FLM54_01730 [QLE80337.1]
GT26
  FLM54_02255 [QLE80431.1]
  FLM54_06445 [QLE81197.1]
GT28
  FLM54_02500 (MurG) [QLE80478.1]
GT30
  FLM54_03785 [QLE80711.1]
GT35
  FLM54_17910 [QLE83401.1]
GT51
  FLM54_01515 [QLE80295.1]
  FLM54_04135 (MrcB) [QLE80778.1]
GT81
  FLM54_18130 [QLE83443.1]
GT119
  FLM54_02495 (FtsW) [QLE80477.1]
  FLM54_10245 (RodA) [QLE81874.1]
GT121
  FLM54_14355 [QLE82640.1]
GTnc
  FLM54_15725 [QLE82989.1]
  FLM54_14345 [QLE82638.1]
  FLM54_11495 (PseG) [QLE82108.1]
  FLM54_06375 [QLE81184.1]
PL25
  FLM54_06710 [QLE81242.1]
PLnc
  FLM54_02280 [QLE80436.1]
  FLM54_06110 [QLE81131.1]
CE9
  FLM54_16520 (NagA) [QLE83135.1]
CE11
  FLM54_02530 (LpxC) [QLE80484.1]
AA10+CBM5
  FLM54_15950 [QLE83033.1]
CBM5+GH18+CBM5
  FLM54_15955 [QLE83034.1]
CBM48+GH13
  FLM54_17915 (GlgX) [QLE83402.1]
  FLM54_17920 (GlgB) [QLE83403.1]
CBM50
  FLM54_14030 [QLE82584.1]
  FLM54_12650 [QLE82328.1]
  FLM54_00120 [QLE80041.1]
  FLM54_11970 [QLE82195.1]
CBM73
  FLM54_15215 [QLE82798.1]